Protoporphyrin-IX biosynthesis in Komagataeibacter xylinus

Class: Porphyrin-containing compound metabolism. Proteins placed by automatic annotation (unreviewed entries).

Sub-pathway: 5-aminolevulinate from glycine
Step 1 of 1: 5-aminolevulinate synthase (EC 2.3.1.37). Genes: hemA (CFR75_13775, A0A318PID2)
  succinyl-CoA + glycine + H(+) = 5-aminolevulinate + CO2 + CoA [RHEA:12921]

Sub-pathway: coproporphyrinogen-III from 5-aminolevulinate
Step 1 of 4: porphobilinogen synthase (EC 4.2.1.24). Genes: CFR75_03475 (A0A318PPG1)
  2 5-aminolevulinate = porphobilinogen + 2 H2O + H(+) [RHEA:24064]
Step 2 of 4: hydroxymethylbilane synthase (EC 2.5.1.61). Genes: hemC (CFR75_01575, A0A318PSL5)
  4 porphobilinogen + H2O = hydroxymethylbilane + 4 NH4(+) [RHEA:13185]
Step 4 of 4: uroporphyrinogen decarboxylase (EC 4.1.1.37). Genes: hemE (CFR75_07490, A0A318PJM8)
  uroporphyrinogen III + 4 H(+) = coproporphyrinogen III + 4 CO2 [RHEA:19865]

Sub-pathway: protoporphyrinogen-IX from coproporphyrinogen-III (AdoMet route)
Step 1 of 1: coproporphyrinogen dehydrogenase (EC 1.3.98.3). Genes: hemN (CFR75_07545, A0A318PU92)
  coproporphyrinogen III + 2 S-adenosyl-L-methionine = protoporphyrinogen IX + 2 5'-deoxyadenosine + 2 L-methionine + 2 CO2 [RHEA:15425]

Sub-pathway: protoporphyrinogen-IX from coproporphyrinogen-III (O2 route)
Step 1 of 1: coproporphyrinogen oxidase (EC 1.3.3.3). Genes: hemF (CFR75_04955, A0A318PQY7)
  coproporphyrinogen III + O2 + 2 H(+) = protoporphyrinogen IX + 2 CO2 + 2 H2O [RHEA:18257]

Sub-pathway: protoporphyrin-IX from protoporphyrinogen-IX
Step 1 of 1. Genes: CFR75_07480 (A0A318PNC6)
  protoporphyrinogen IX + 3 A = protoporphyrin IX + 3 AH2 [RHEA:62000]
